A KEGG organism pathway
Organism: Acinetobacter variabilis (Prokaryotes > Bacteria > other Gammaproteobacteria > Acinetobacter)
Derived from the reference map by orthology, which does not show that the pathway is active here.

## Reaction sequence 1
(1) Acetyl-CoA + Oxaloacetate <=> Citrate. Citrate + CoA <=> Acetyl-CoA + H2O + Oxaloacetate (R00351, EC 2.3.3.1). Catalysed by citrate synthase: gltA (RYU24_21940).
(2) Citrate <=> cis-Aconitate. Citrate <=> cis-Aconitate + H2O (R01325, EC 4.2.1.3). Catalysed by aconitate hydratase 2 / 2-methylisocitrate dehydratase: acnB (RYU24_14060).
(3) cis-Aconitate <=> Isocitrate. Isocitrate <=> cis-Aconitate + H2O (R01900, EC 4.2.1.3). Catalysed by aconitate hydratase 2 / 2-methylisocitrate dehydratase: acnB.
(4) Isocitrate => Glyoxylate. Isocitrate <=> Succinate + Glyoxylate (R00479, EC 4.1.3.1). Catalysed by isocitrate/methylisocitrate lyase: aceA (RYU24_09000).
(5) Acetyl-CoA + Glyoxylate <=> (S)-Malate. (S)-Malate + CoA <=> Acetyl-CoA + H2O + Glyoxylate (R00472, EC 2.3.3.9). Catalysed by malate synthase: glcB (RYU24_12650).
(6) (S)-Malate <=> Oxaloacetate. (S)-Malate + NAD+ <=> Oxaloacetate + NADH + H+ (R00342, EC 1.1.1.37). Catalysed by malate dehydrogenase: mdh (RYU24_05090).

## Further reactions
Acetyl-CoA => Acetoacetyl-CoA. 2 Acetyl-CoA <=> CoA + Acetoacetyl-CoA (R00238, EC 2.3.1.9). Catalysed by acetyl-CoA C-acetyltransferase: fadA_1 (RYU24_06790), thlA_1 (RYU24_06850), fadI (RYU24_12840), thlA_2 (RYU24_15230).
2-Phosphoglycolate => Glycolate. 2-Phosphoglycolate + H2O <=> Glycolate + Orthophosphate (R01334, EC 3.1.3.18). Catalysed by phosphoglycolate phosphatase: ppaX (RYU24_27180), gph (RYU24_28100), RYU24_07210.
Hydrogen peroxide => Oxygen. 2 Hydrogen peroxide <=> Oxygen + 2 H2O (R00009, EC 1.11.1.6). Catalysed by catalase: kat (RYU24_26950), katB (RYU24_29490), katE (RYU24_22930).
Glycine => L-Serine. 5,10-Methylenetetrahydrofolate + Glycine + H2O <=> Tetrahydrofolate + L-Serine (R00945, EC 2.1.2.1). Catalysed by glycine hydroxymethyltransferase: glyA (RYU24_10530).
Hydroxypyruvate => D-Glycerate. D-Glycerate + NAD+ <=> Hydroxypyruvate + NADH + H+ (R01388, EC 1.1.1.29, 1.1.1.81). Catalysed by glycerate dehydrogenase: hprA (RYU24_27340); glyoxylate/hydroxypyruvate/2-ketogluconate reductase: tkrA (RYU24_19240); glyoxylate/hydroxypyruvate reductase: RYU24_15940.
Hydroxypyruvate => D-Glycerate. D-Glycerate + NADP+ <=> Hydroxypyruvate + NADPH + H+ (R01392, EC 1.1.1.79, 1.1.1.81). Catalysed by glyoxylate/hydroxypyruvate/2-ketogluconate reductase: tkrA; glyoxylate/hydroxypyruvate reductase: RYU24_15940.
Glycine => Ammonia. Glycine + Tetrahydrofolate + NAD+ <=> 5,10-Methylenetetrahydrofolate + Ammonia + CO2 + NADH + H+ (R01221, EC 1.4.1.27). Catalysed by dihydrolipoyl dehydrogenase: pdhD (RYU24_05180), lpdG (RYU24_21870); glycine cleavage system H protein: gcvH (RYU24_15070).
Glycolate <=> Glyoxylate. Glycolate + NADP+ <=> Glyoxylate + NADPH + H+ (R00465, EC 1.1.1.79). Catalysed by glyoxylate/hydroxypyruvate/2-ketogluconate reductase: tkrA; glyoxylate/hydroxypyruvate reductase: RYU24_15940.
Glycolate <=> Glyoxylate. Glycolate + NAD+ <=> Glyoxylate + NADH + H+ (R00717, EC 1.1.1.29). Catalysed by glycerate dehydrogenase: hprA.
L-Glutamate => L-Glutamine. ATP + L-Glutamate + Ammonia <=> ADP + Orthophosphate + L-Glutamine (R00253, EC 6.3.1.2). Catalysed by glutamine synthetase: glnA (RYU24_20660).
Hydroxypyruvate <=> 2-Hydroxy-3-oxopropanoate (R01394, EC 5.3.1.22). Catalysed by hydroxypyruvate isomerase: hyi (RYU24_05890).
D-Glycerate => 2-Phospho-D-glycerate. D-Glycerate + ATP <=> 2-Phospho-D-glycerate + ADP (R08572, EC 2.7.1.165). Catalysed by glycerate 2-kinase: RYU24_26590.
Acetate => Acetyl-CoA. ATP + Acetate + CoA <=> AMP + Diphosphate + Acetyl-CoA (R00235, EC 6.2.1.1). Catalysed by acetyl-CoA synthetase: acsA2 (RYU24_28850), RYU24_13280.
N-Formylderivatives => Formate. 10-Formyltetrahydrofolate + H2O <=> Formate + Tetrahydrofolate (R00944, EC 3.5.1.10). Catalysed by formyltetrahydrofolate deformylase: purU1 (RYU24_26490).

## Compounds on the reference map, across all species
Oxygen; CO2; Ammonia; Pyruvate; Acetyl-CoA; L-Glutamate; 2-Oxoglutarate; Hydrogen peroxide; Acetate; Oxaloacetate; Glycine; Succinate; Glyoxylate; Formate; L-Glutamine; L-Serine; Succinyl-CoA; Propanoyl-CoA; Glycerone phosphate; Butanoyl-CoA; (S)-Malate; Citrate; Glycolate; Hydroxypyruvate; 3-Phospho-D-glycerate; Oxalate; D-Glycerate; Glycolaldehyde; Isocitrate; Oxalyl-CoA; Acetoacetyl-CoA; cis-Aconitate; meso-Tartaric acid; 2-Phospho-D-glycerate; (S)-Methylmalonyl-CoA; Formyl-CoA; Crotonoyl-CoA; Pentanoyl-CoA; (R,R)-Tartaric acid; Dihydroxyfumarate; 2-Phosphoglycolate; 4-Hydroxy-2-oxoglutarate; 2-Hydroxy-3-oxopropanoate; D-Ribulose 1,5-bisphosphate; (R)-Methylmalonyl-CoA; Ethylene glycol; Mesaconate; 3-Ethylmalate; 3-Oxalomalate; 3-Propylmalate; Formyl phosphate; 2-Hydroxy-3-oxoadipate; 2-Hydroxy-3-oxosuccinate; trans-2,3-Epoxysuccinate; (R)-3-Hydroxybutanoyl-CoA; L-threo-3-Methylaspartate; L-Malyl-CoA; L-erythro-3-Methylmalyl-CoA; 2-Methylfumaryl-CoA; N-Formylderivatives; (2S)-Ethylmalonyl-CoA; (2S)-Methylsuccinyl-CoA; (2R)-Ethylmalonyl-CoA; D-Ribulose 1-phosphate

This pathway is Glyoxylate and dicarboxylate metabolism - Acinetobacter variabilis.
KEGG pathway avb00630
Class: Metabolism > Carbohydrate metabolism

## Modules complete in this genome
Glyoxylate cycle (M00012)

## Related pathways
Glycolysis / Gluconeogenesis; Citrate cycle (TCA cycle); Pentose phosphate pathway; Ascorbate and aldarate metabolism; Fatty acid degradation; Purine metabolism; Alanine, aspartate and glutamate metabolism; Glycine, serine and threonine metabolism; Pyruvate metabolism; Carbon fixation by Calvin cycle; Vitamin B6 metabolism; Nitrogen metabolism
